tRNA modification in Sulfuricurvum kujiense DSM 16994

Genome GCF_000183725.1 (Campylobacterota); 36 of 67 orthologous groups present.

- DusA, tRNA-dihydrouridine synthase (COG0042; EC 1.3.1.91): SULKU_RS05715 (WP_013459994.1, 329 aa)
  (1) 5,6-dihydrouridine(20) in tRNA + NADP(+) = uridine(20) in tRNA + NADPH + H(+). (2) 5,6-dihydrouridine(20) in tRNA + NAD(+) = uridine(20) in tRNA + NADH + H(+)
- MiaA, tRNA A37 N6-isopentenylltransferase MiaA (COG0324; EC 2.5.1.75): SULKU_RS01430 (WP_013459144.1, 299 aa)
  adenosine(37) in tRNA + dimethylallyl diphosphate = N(6)-dimethylallyladenosine(37) in tRNA + diphosphate
- MiaB, tRNA A37 methylthiotransferase MiaB (COG0621; EC 2.8.4.3): SULKU_RS01515 (WP_013459160.1, 433 aa), SULKU_RS01570 (WP_013459171.1, 438 aa), SULKU_RS05110 (WP_013459872.1, 415 aa)
  N(6)-dimethylallyladenosine(37) in tRNA + (sulfur carrier)-SH + AH2 + 2 S-adenosyl-L-methionine = 2-methylsulfanyl-N(6)-dimethylallyladenosine(37) in tRNA + (sulfur carrier)-H + 5'-deoxyadenosine + L-methionine + A + S-adenosyl-L-homocysteine + 2 H(+)
- TsaB, tRNA A37 threonylcarbamoyladenosine modification protein TsaB (COG1214): SULKU_RS02330 (WP_013459321.1, 150 aa)
- TsaC, tRNA A37 threonylcarbamoyladenosine synthetase subunit TsaC/SUA5/YrdC (COG0009; EC 2.7.7.87): SULKU_RS09260 (WP_013460703.1, 143 aa)
  L-threonine + hydrogencarbonate + ATP = L-threonylcarbamoyladenylate + diphosphate + H2O
- TsaD, tRNA A37 threonylcarbamoyltransferase TsaD (COG0533; EC 2.3.1.234): SULKU_RS00205 (WP_013458907.1, 325 aa)
  L-threonylcarbamoyladenylate + adenosine(37) in tRNA = N(6)-L-threonylcarbamoyladenosine(37) in tRNA + AMP + H(+)
- TsaE, tRNA A37 threonylcarbamoyladenosine biosynthesis protein TsaE (COG0802): SULKU_RS04820 (WP_013459813.1, 136 aa)
- TcdA, tRNA A37 threonylcarbamoyladenosine dehydratase (COG1179): SULKU_RS02830 (WP_013459421.1, 214 aa)
- TrmB, tRNA G46 N7-methylase TrmB (COG0220; EC 2.1.1.33): SULKU_RS08710 (WP_013460593.1, 390 aa)
  guanosine(46) in tRNA + S-adenosyl-L-methionine = N(7)-methylguanosine(46) in tRNA + S-adenosyl-L-homocysteine
- TrmD, tRNA G37 N-methylase TrmD (COG0336; EC 2.1.1.228): SULKU_RS02535 (WP_013459363.1, 231 aa)
  guanosine(37) in tRNA + S-adenosyl-L-methionine = N(1)-methylguanosine(37) in tRNA + S-adenosyl-L-homocysteine + H(+)
- MnmA, tRNA U34 2-thiouridine synthase MnmA/TrmU, contains the PP-loop ATPase domain (COG0482; EC 2.8.1.13): SULKU_RS00390 (WP_013458945.1, 323 aa), SULKU_RS02450 (WP_013459346.1, 339 aa)
  S-sulfanyl-L-cysteinyl-[protein] + uridine(34) in tRNA + AH2 + ATP = 2-thiouridine(34) in tRNA + L-cysteinyl-[protein] + A + AMP + diphosphate + H(+)
- MnmC, tRNA U34 5-methylaminomethyl-2-thiouridine-forming methyltransferase MnmC (COG4121; EC 2.1.1.61): SULKU_RS11685 (WP_013461178.1, 248 aa)
  5-aminomethyl-2-thiouridine(34) in tRNA + S-adenosyl-L-methionine = 5-methylaminomethyl-2-thiouridine(34) in tRNA + S-adenosyl-L-homocysteine + H(+)
- MnmE, tRNA U34 5-carboxymethylaminomethyl modifying GTPase MnmE/TrmE (COG0486): SULKU_RS02930 (WP_172633614.1, 449 aa)
- MnmG, tRNA U34 5-carboxymethylaminomethyl modifying enzyme MnmG/GidA (COG0445): SULKU_RS11660 (WP_013461173.1, 624 aa)
- PcnB, tRNA nucleotidyltransferase/poly(A) polymerase (COG0617; EC 2.7.7.72): SULKU_RS00045 (WP_013458874.1, 462 aa)
  a tRNA precursor + 2 CTP + ATP = a tRNA with a 3' CCA end + 3 diphosphate
- QueA, S-adenosylmethionine:tRNA-ribosyltransferase-isomerase (queuine synthetase) (COG0809; EC 2.4.99.17): SULKU_RS03015 (WP_013459460.1, 340 aa)
  7-aminomethyl-7-carbaguanosine(34) in tRNA + S-adenosyl-L-methionine = epoxyqueuosine(34) in tRNA + adenine + L-methionine + 2 H(+)
- QueC, 7-cyano-7-deazaguanine synthase (queuosine biosynthesis) (COG0603; EC 6.3.4.20): SULKU_RS07140 (WP_013460277.1, 221 aa), SULKU_RS13065 (WP_013449857.1, 449 aa)
  7-carboxy-7-carbaguanine + NH4(+) + 2 ATP = 7-cyano-7-carbaguanine + 2 AMP + 2 diphosphate + 2 H(+)
- QueD, 6-pyruvoyl-tetrahydropterin synthase (COG0720; EC 4.1.2.50): SULKU_RS11620 (WP_013461165.1, 193 aa)
  7,8-dihydroneopterin 3'-triphosphate + H2O = 6-carboxy-5,6,7,8-tetrahydropterin + triphosphate + acetaldehyde + 2 H(+)
- QueE, 7-carboxy-7-deazaguanine synthase NrdG/QueE (COG0602; EC:4.3.99.3): SULKU_RS11625 (WP_013461166.1, 252 aa)
  6-carboxy-5,6,7,8-tetrahydropterin + H(+) = 7-carboxy-7-carbaguanine + NH4(+)
- QueFC, NADPH-dependent 7-cyano-7-deazaguanine reductase QueF, C-terminal domain (COG0780; EC 1.7.1.13): SULKU_RS00025 (WP_013458870.1, 129 aa)
  7-aminomethyl-7-carbaguanine + 2 NADP(+) = 7-cyano-7-carbaguanine + 2 NADPH + 3 H(+)
- SpoU, tRNA G18 (ribose-2'-O)-methylase SpoU (COG0566; EC 2.1.1.34): SULKU_RS11505 (WP_013461141.1, 250 aa), SULKU_RS11590 (WP_013461159.1, 225 aa)
  guanosine(18) in tRNA + S-adenosyl-L-methionine = 2'-O-methylguanosine(18) in tRNA + S-adenosyl-L-homocysteine + H(+)
- TadA, tRNA(Arg) A34 adenosine deaminase TadA (COG0590; EC 3.5.4.33): SULKU_RS05130 (WP_013459876.1, 145 aa), SULKU_RS12370 (WP_013461311.1, 152 aa)
  adenosine(34) in tRNA + H2O + H(+) = inosine(34) in tRNA + NH4(+)
- RluF, tRNA(Tyr)-35 pseudouridylate synthase RluF (COG1187): SULKU_RS08850 (WP_013460621.1, 234 aa)
- Tgt, Queuine/archaeosine tRNA-ribosyltransferase (COG0343; EC 2.4.2.29): SULKU_RS04945 (WP_013459838.1, 373 aa)
  7-aminomethyl-7-carbaguanine + guanosine(34) in tRNA = 7-aminomethyl-7-carbaguanosine(34) in tRNA + guanine
- TilS, tRNA(Ile)-lysidine synthase TilS/MesJ or tRNA-C32 2-thiocytidine synthase TtcA (COG0037; EC 6.3.4.19;EC 2.8.1.-): SULKU_RS00830 (WP_013459024.1, 377 aa), SULKU_RS01565 (WP_013459170.1, 338 aa), SULKU_RS03910 (WP_041666909.1, 243 aa)
  cytidine(34) in tRNA(Ile2) + L-lysine + ATP = lysidine(34) in tRNA(Ile2) + AMP + diphosphate + H(+)
- Trm4, tRNA-C34 or C48 C5-methylase Trm4/Trm9 (COG0144; EC:2.1.1.229;EC 2.1.1.-): SULKU_RS12810 (WP_013461394.1, 315 aa)
  5-(carboxymethyl)uridine(34) in tRNA + S-adenosyl-L-methionine = 5-(2-methoxy-2-oxoethyl)uridine(34) in tRNA + S-adenosyl-L-homocysteine
- TrmA, tRNA/tmRNA/rRNA uracil-C5-methylase, TrmA/RlmC/RlmD family (COG2265; EC 2.1.1.35;EC 2.1.1.189;EC 2.1.1.190): SULKU_RS02655 (WP_013459387.1, 372 aa), SULKU_RS05615 (WP_013459974.1, 371 aa)
  uridine(54) in tRNA + S-adenosyl-L-methionine = 5-methyluridine(54) in tRNA + S-adenosyl-L-homocysteine + H(+); uridine(747) in 23S rRNA + S-adenosyl-L-methionine = 5-methyluridine(747) in 23S rRNA + S-adenosyl-L-homocysteine + H(+); uridine(1939) in 23S rRNA + S-adenosyl-L-methionine = 5-methyluridine(1939) in 23S rRNA + S-adenosyl-L-homocysteine + H(+)
- Dcm, tRNA-C38 C5-methylase DNMT2/TRDMT1 (COG0270; EC 2.1.1.204): SULKU_RS12225 (WP_013461281.1, 332 aa)
  cytidine(38) in tRNA + S-adenosyl-L-methionine = 5-methylcytidine(38) in tRNA + S-adenosyl-L-homocysteine + H(+)
- CmoM, tRNA-U34 5-carboxymethoxyuridine methylase CmoM (COG2227; EC:2.1.1.-): SULKU_RS06495 (WP_013460147.1, 204 aa), SULKU_RS12060 (WP_013461254.1, 302 aa)
- TapT, tRNA-U47 aminocarboxypropyltransferase TapT (COG1187; EC:2.5.1.25): SULKU_RS08850 (WP_013460621.1, 234 aa)
  a uridine in tRNA + S-adenosyl-L-methionine = a 3-[(3S)-3-amino-3-carboxypropyl]uridine in tRNA + S-methyl-5'-thioadenosine + H(+)
- TrmL, tRNA(Leu) C34 or U34 (ribose-2'-O)-methylase TrmL, contains SPOUT domain (COG0219; EC 2.1.1.207): SULKU_RS05015 (WP_013459851.1, 156 aa)
  (1) cytidine(34) in tRNA + S-adenosyl-L-methionine = 2'-O-methylcytidine(34) in tRNA + S-adenosyl-L-homocysteine + H(+). (2) 5-carboxymethylaminomethyluridine(34) in tRNA(Leu) + S-adenosyl-L-methionine = 5-carboxymethylaminomethyl-2'-O-methyluridine(34) in tRNA(Leu) + S-adenosyl-L-homocysteine + H(+)
- TrmN6, tRNA1(Val) A37 N6-methylase TrmN6 (COG4123; EC 2.1.1.223): SULKU_RS08775 (WP_013460606.1, 233 aa)
  adenosine(37) in tRNA1(Val) + S-adenosyl-L-methionine = N(6)-methyladenosine(37) in tRNA1(Val) + S-adenosyl-L-homocysteine + H(+)
- TruA, tRNA-U38,U39,U40 pseudouridine synthase TruA (COG0101; EC 5.4.99.12): SULKU_RS05580 (WP_013459967.1, 242 aa)
  uridine(38/39/40) in tRNA = pseudouridine(38/39/40) in tRNA
- TruB, tRNA-U55 pseudouridine synthase TruB (COG0130; EC 5.4.99.25): SULKU_RS02575 (WP_013459371.1, 273 aa)
  uridine(55) in tRNA = pseudouridine(55) in tRNA
- TruD, tRNA(Glu) U13 pseudouridine synthase TruD (COG0585; EC 5.4.99.27): SULKU_RS07920 (WP_013460430.1, 363 aa)
  uridine(13) in tRNA = pseudouridine(13) in tRNA
- Tyw1, Wyosine [tRNA(Phe)-imidazoG37] synthetase (COG0731; EC 4.1.3.44): SULKU_RS10510 (WP_013460947.1, 312 aa)
  N(1)-methylguanosine(37) in tRNA(Phe) + pyruvate + S-adenosyl-L-methionine = 4-demethylwyosine(37) in tRNA(Phe) + 5'-deoxyadenosine + L-methionine + CO2 + H2O
Not found in this genome: MiaE (COG4445), Bud32 (COG3642), Pcc1 (COG2892), Trm11 (COG1041), QueG (COG1600), CCA1 (COG1746), Cgi121 (COG1617), Gcd14 (COG2519), Pus10 (COG1258), SEN2 (COG1676), SelU (COG2603), Tan1 (COG1818), Thg1 (COG4021), TiaS (COG1571), TmcA (COG1444), TmcAL (COG1323), Trl1 (COG5324), Trm5 (COG2520), Trm7 (COG0293), TrmFO (COG1206), TrmJ (COG0565), CmoB (COG0500), TrmK (COG2384), TrmO (COG1720), TrmR (COG4122), TrmY (COG1901), Trm1 (COG1867), Trm10 (COG2419), Trm14 (COG0116), Tyw3 (COG1590),  (COG2117)
